EMBL GEMs Magnetospirillum gryphiswaldense MSR 1 v2: Transport, Inner Membrane
Organism: Magnetospirillum gryphiswaldense MSR 1 v2
123 reactions and 53 genes.
The model file names no subsystems; reactions are grouped by the subsystem or pathway that their identifiers have in BiGG, VMH, KEGG or MetaCyc, so a group may be only a fragment of its pathway.

reaction | equation | compartment | EC | gene rule | PMID
12DGR120tipp: 1,2 diacylglycerol transport via flipping (periplasm to cytoplasm, n-C12:0) | 1,2-Diacyl-sn-glycerol (didodecanoyl, n-C12:0) [periplasm] => 1,2-Diacyl-sn-glycerol (didodecanoyl, n-C12:0) [cytosol] | several | - | - | -
12DGR140tipp: 1,2 diacylglycerol transport via flipping (periplasm to cytoplasm, n-C14:0) | 1,2-Diacyl-sn-glycerol (ditetradecanoyl, n-C14:0) [periplasm] => 1,2-Diacyl-sn-glycerol (ditetradecanoyl, n-C14:0) [cytosol] | several | - | - | -
12DGR141tipp: 1,2 diacylglycerol transport via flipping (periplasm to cytoplasm, n-C14:1) | 1,2-Diacyl-sn-glycerol (ditetradec-7-enoyl, n-C14:1) [periplasm] => 1,2-Diacyl-sn-glycerol (ditetradec-7-enoyl, n-C14:1) [cytosol] | several | - | - | -
12DGR161tipp: 1,2 diacylglycerol transport via flipping (periplasm to cytoplasm, n-C16:1) | 1,2-Diacyl-sn-glycerol (dihexadec-9-enoyl, n-C16:1) [periplasm] => 1,2-Diacyl-sn-glycerol (dihexadec-9-enoyl, n-C16:1) [cytosol] | several | - | - | -
12DGR180tipp: 1,2 diacylglycerol transport via flipping (periplasm to cytoplasm, n-C18:0) | 1,2-Diacyl-sn-glycerol (dioctadecanoyl, n-C18:0) [periplasm] => 1,2-Diacyl-sn-glycerol (dioctadecanoyl, n-C18:0) [cytosol] | several | - | - | -
12DGR181tipp: 1,2 diacylglycerol transport via flipping (periplasm to cytoplasm, n-C18:1) | 1,2-Diacyl-sn-glycerol (dioctadec-11-enoyl, n-C18:1) [periplasm] => 1,2-Diacyl-sn-glycerol (dioctadec-11-enoyl, n-C18:1) [cytosol] | several | - | - | -
2AGPE120tipp: 2-Acyl-sn-glycero-3-phosphoethanolamine (n-C12:0) transporter via facilitated diffusion (periplasm) | 2-Acyl-sn-glycero-3-phosphoethanolamine (n-C12:0) [periplasm] => 2-Acyl-sn-glycero-3-phosphoethanolamine (n-C12:0) [cytosol] | several | - | - | -
2AGPE140tipp: 2-Acyl-sn-glycero-3-phosphoethanolamine (n-C14:0) transporter via facilitated diffusion (periplasm) | 2-Acyl-sn-glycero-3-phosphoethanolamine (n-C14:0) [periplasm] => 2-Acyl-sn-glycero-3-phosphoethanolamine (n-C14:0) [cytosol] | several | - | - | -
2AGPE141tipp: 2-Acyl-sn-glycero-3-phosphoethanolamine (n-C14:1) transporter via facilitated diffusion (periplasm) | 2-Acyl-sn-glycero-3-phosphoethanolamine (n-C14:1) [periplasm] => 2-Acyl-sn-glycero-3-phosphoethanolamine (n-C14:1) [cytosol] | several | - | - | -
2AGPE161tipp: 2-Acyl-sn-glycero-3-phosphoethanolamine (n-C16:1) transporter via facilitated diffusion (periplasm) | 2-Acyl-sn-glycero-3-phosphoethanolamine (n-C16:1) [periplasm] => 2-Acyl-sn-glycero-3-phosphoethanolamine (n-C16:1) [cytosol] | several | - | - | -
2AGPE181tipp: 2-Acyl-sn-glycero-3-phosphoethanolamine (n-C18:1) transporter via facilitated diffusion (periplasm) | 2-Acyl-sn-glycero-3-phosphoethanolamine (n-C18:1) [periplasm] => 2-Acyl-sn-glycero-3-phosphoethanolamine (n-C18:1) [cytosol] | several | - | - | -
2AGPG120tipp: 2-Acyl-sn-glycero-3-phosphoglycerol (n-C12:0) transporter via facilitated diffusion (periplasm) | 2-Acyl-sn-glycero-3-phosphoglycerol (n-C12:0) [periplasm] => 2-Acyl-sn-glycero-3-phosphoglycerol (n-C12:0) [cytosol] | several | - | - | -
2AGPG140tipp: 2-Acyl-sn-glycero-3-phosphoglycerol (n-C14:0) transporter via facilitated diffusion (periplasm) | 2-Acyl-sn-glycero-3-phosphoglycerol (n-C14:0) [periplasm] => 2-Acyl-sn-glycero-3-phosphoglycerol (n-C14:0) [cytosol] | several | - | - | -
2AGPG141tipp: 2-Acyl-sn-glycero-3-phosphoglycerol (n-C14:1) transporter via facilitated diffusion (periplasm) | 2-Acyl-sn-glycero-3-phosphoglycerol (n-C14:1) [periplasm] => 2-Acyl-sn-glycero-3-phosphoglycerol (n-C14:1) [cytosol] | several | - | - | -
2AGPG160tipp: 2-Acyl-sn-glycero-3-phosphoglycerol (n-C16:0) transporter via facilitated diffusion (periplasm) | 2-Acyl-sn-glycero-3-phosphoglycerol (n-C16:0) [periplasm] => 2-Acyl-sn-glycero-3-phosphoglycerol (n-C16:0) [cytosol] | several | - | - | -
2AGPG161tipp: 2-Acyl-sn-glycero-3-phosphoglycerol (n-C16:1) transporter via facilitated diffusion (periplasm) | 2-Acyl-sn-glycero-3-phosphoglycerol (n-C16:1) [periplasm] => 2-Acyl-sn-glycero-3-phosphoglycerol (n-C16:1) [cytosol] | several | - | - | -
2AGPG180tipp: 2-Acyl-sn-glycero-3-phosphoglycerol (n-C18:0) transporter via facilitated diffusion (periplasm) | 2-Acyl-sn-glycero-3-phosphoglycerol (n-C18:0) [periplasm] => 2-Acyl-sn-glycero-3-phosphoglycerol (n-C18:0) [cytosol] | several | - | - | -
2AGPG181tipp: 2-Acyl-sn-glycero-3-phosphoglycerol (n-C18:1) transporter via facilitated diffusion (periplasm) | 2-Acyl-sn-glycero-3-phosphoglycerol (n-C18:1) [periplasm] => 2-Acyl-sn-glycero-3-phosphoglycerol (n-C18:1) [cytosol] | several | - | - | -
2PGt6pp: D Glycerate 2 phosphate phosphate antiporter periplasm | Phosphate [cytosol] + D-Glycerate 2-phosphate [periplasm] => D-Glycerate 2-phosphate [cytosol] + Phosphate [periplasm] | several | - | - | -
3PGt6pp: 3 Phospho D glycerate phosphate antiporter periplasm | Phosphate [cytosol] + 3-Phospho-D-glycerate [periplasm] => 3-Phospho-D-glycerate [cytosol] + Phosphate [periplasm] | several | - | - | -
4HOXPACt2pp: 4 hydroxyphenylacetate transport in via proton symport periplasm | H+ [periplasm] + 4-Hydroxyphenylacetate [periplasm] => H+ [cytosol] + 4-Hydroxyphenylacetate [cytosol] | several | - | WP_024078332.1 or WP_024079185.1 | -
4HTHRtrpp: 4-hydroxy-L-threonine transport | H+ [periplasm] + 4-Hydroxy-L-threonine [periplasm] <=> 4-Hydroxy-L-threonine [cytosol] + H+ [cytosol] | several | - | - | -
ACONCtupp: Cisaconitate transport periplasm | Cis-Aconitate [periplasm] => Cis-Aconitate [cytosol] | several | - | - | -
ACt2rpp: Acetate reversible transport via proton symport (periplasm) | Acetate [periplasm] + H+ [periplasm] <=> Acetate [cytosol] + H+ [cytosol] | several | - | WP_024080298.1 | -
ACt4pp: Na+/Acetate symport (periplasm) | Acetate [periplasm] + Sodium [periplasm] <=> Acetate [cytosol] + Sodium [cytosol] | several | - | WP_024080298.1 or WP_024080484.1 | -
ADEt2rpp: Adenine transport via proton symport (reversible) (periplasm) | Adenine [periplasm] + H+ [periplasm] <=> Adenine [cytosol] + H+ [cytosol] | several | - | WP_024081106.1 | -
ALAALAabcpp: D-alanyl-D-alanine (DalaDala) transport via ABC system (periplasm) | ATP [cytosol] + H2O [cytosol] + D-Alanyl-D-alanine [periplasm] => ADP [cytosol] + D-Alanyl-D-alanine [cytosol] + H+ [cytosol] + Phosphate [cytosol] | several | - | - | -
ARGabcpp: L-arginine transport via ABC system (periplasm) | ATP [cytosol] + H2O [cytosol] + L-Arginine [periplasm] => ADP [cytosol] + L-Arginine [cytosol] + H+ [cytosol] + Phosphate [cytosol] | several | 3.6.3.21 | WP_024080367.1 and WP_024080368.1 and WP_024080370.1 and WP_052588950.1 | -
ASO3t4pp: Arsenite transporter via sodium antiport (periplasm) | Arsenite [cytosol] + Sodium [periplasm] => Sodium [cytosol] + Arsenite [periplasm] | several | - | WP_041634369.1 | -
ASO3t8pp: Arsenite efflux via ATP hydrolysis (periplasm) | Arsenite [cytosol] + ATP [cytosol] + H2O [cytosol] => ADP [cytosol] + H+ [cytosol] + Phosphate [cytosol] + Arsenite [periplasm] | several | 3.6.3.16 | WP_024080381.1 | -
ASPabcpp: L-aspartate transport via ABC system (periplasm) | ATP [cytosol] + H2O [cytosol] + L-Aspartate [periplasm] => ADP [cytosol] + L-Aspartate [cytosol] + H+ [cytosol] + Phosphate [cytosol] | several | 3.6.3.21 | WP_024080367.1 and WP_024080368.1 and WP_024080370.1 and WP_052588950.1 | -
ASPt2pp: L-aspartate transport in via proton symport (periplasm) | L-Aspartate [periplasm] + H+ [periplasm] => L-Aspartate [cytosol] + H+ [cytosol] | several | - | WP_084027994.1 | -
BUTt2rpp: Butyrate transport via proton symport, reversible (periplasm) | Butyrate (n-C4:0) [periplasm] + H+ [periplasm] <=> Butyrate (n-C4:0) [cytosol] + H+ [cytosol] | several | - | WP_024080298.1 | -
BUTt4pp: Butyrate transport via sodium symport (periplasm) | Butyrate (n-C4:0) [periplasm] + Sodium [periplasm] => Butyrate (n-C4:0) [cytosol] + Sodium [cytosol] | several | - | WP_024080298.1 | -
CA2abcpp: Calcium transport via ABC system (periplasm) | ATP [cytosol] + H2O [cytosol] + Calcium [periplasm] => ADP [cytosol] + Calcium [cytosol] + H+ [cytosol] + Phosphate [cytosol] | several | 3.6.3.8 | WP_041633609.1 | -
CATECHOLtpp: Catechol transport via diffusion   periplasm | Catechol [periplasm] <=> Catechol [cytosol] | several | - | - | -
CGLYabcpp: L-Cysteinylglycine (Cys-Gly) transport via ABC system (periplasm) | ATP [cytosol] + H2O [cytosol] + Cys-Gly [periplasm] => ADP [cytosol] + Cys-Gly [cytosol] + H+ [cytosol] + Phosphate [cytosol] | several | - | - | -
CO2tpp: CO2 transporter via diffusion (periplasm) | CO2 [periplasm] <=> CO2 [cytosol] | several | - | none (spontaneous) | -
CRO4abcpp: Chromate transport via ABC system (periplasm) | ATP [cytosol] + H2O [cytosol] + Chromate [periplasm] => ADP [cytosol] + H+ [cytosol] + Phosphate [cytosol] + Chromate [cytosol] | several | - | WP_024079504.1 and WP_041633482.1 and WP_041633484.1 and WP_084027949.1 | -
DALAt2pp: D-alanine transport in via proton symport (periplasm) | D-Alanine [periplasm] + H+ [periplasm] => D-Alanine [cytosol] + H+ [cytosol] | several | - | - | -
DRIBtpp: Deoxy D ribose transport via proton symport periplasm | H+ [periplasm] + Deoxyribose [periplasm] <=> H+ [cytosol] + Deoxyribose [cytosol] | several | - | - | -
DXYLUDtpp: 1-deoxy-d-xyluose transport | H+ [periplasm] + 1-deoxy-D-xylulose [periplasm] => 1-deoxy-D-xylulose [cytosol] + H+ [cytosol] | several | - | - | -
FEENTER2tpp: Enterochelin transport2 via ABC system periplasm | ATP [cytosol] + Enterochelin [cytosol] + H2O [cytosol] => ADP [cytosol] + H+ [cytosol] + Phosphate [cytosol] + Enterochelin [periplasm] | several | - | WP_024078897.1 | -
FOAMtrpp: Formamide transport | Formamide [cytosol] <=> Formamide [periplasm] | several | - | - | -
G3PEabcpp: Sn-glycerol-3-phosphoethanolamine transport via ABC system (periplasm) | ATP [cytosol] + H2O [cytosol] + Sn-Glycero-3-phosphoethanolamine [periplasm] => ADP [cytosol] + Sn-Glycero-3-phosphoethanolamine [cytosol] + H+ [cytosol] + Phosphate [cytosol] | several | - | - | -
G3PGabcpp: Sn-glycerol-3-phosphoglycerol transport via ABC system (periplasm) | ATP [cytosol] + H2O [cytosol] + Glycerophosphoglycerol [periplasm] => ADP [cytosol] + Glycerophosphoglycerol [cytosol] + H+ [cytosol] + Phosphate [cytosol] | several | - | - | -
GLCNt2rpp: D-gluconate transport via proton symport, reversible (periplasm) | D-Gluconate [periplasm] + H+ [periplasm] <=> D-Gluconate [cytosol] + H+ [cytosol] | several | - | WP_041633778.1 | -
GLUabcpp: L-glutamate transport via ABC system (periplasm) | ATP [cytosol] + H2O [cytosol] + L-Glutamate [periplasm] => ADP [cytosol] + L-Glutamate [cytosol] + H+ [cytosol] + Phosphate [cytosol] | several | 3.6.3.21 | WP_024080367.1 and WP_024080368.1 and WP_024080370.1 and WP_052588950.1 | -
GLUt2rpp: L-glutamate transport via proton symport, reversible (periplasm) | L-Glutamate [periplasm] + H+ [periplasm] <=> L-Glutamate [cytosol] + H+ [cytosol] | several | - | WP_084027994.1 | -
GLYC3Pt6pp: Glycerol-3-phosphate : phosphate antiporter (periplasm) | Phosphate [cytosol] + Glycerol 3-phosphate [periplasm] => Glycerol 3-phosphate [cytosol] + Phosphate [periplasm] | several | - | - | -
GLYCLTt2rpp: Glycolate transport via proton symport, reversible (periplasm) | Glycolate [periplasm] + H+ [periplasm] <=> Glycolate [cytosol] + H+ [cytosol] | several | - | - | -
GLYCLTt4pp: Glycolate transport via sodium symport (periplasm) | Glycolate [periplasm] + Sodium [periplasm] => Glycolate [cytosol] + Sodium [cytosol] | several | - | WP_024080484.1 | -
GLYCtpp: Glycerol transport via channel (periplasm) | Glycerol [cytosol] <=> Glycerol [periplasm] | several | - | none (spontaneous) | -
H2Otpp: H2O transport via diffusion (periplasm) | H2O [periplasm] <=> H2O [cytosol] | several | - | none (spontaneous) | -
H2tpp: Hydrogen transport diffusion (periplasm) | H2 [periplasm] <=> H2 [cytosol] | several | - | none (spontaneous) | -
HEXt2rpp: Hexanoate transport via proton symport, reversible (periplasm) | H+ [periplasm] + Hexanoate (n-C6:0) [periplasm] <=> H+ [cytosol] + Hexanoate (n-C6:0) [cytosol] | several | - | - | -
HISabcpp: L-histidine transport via ABC system (periplasm) | ATP [cytosol] + H2O [cytosol] + L-Histidine [periplasm] => ADP [cytosol] + H+ [cytosol] + L-Histidine [cytosol] + Phosphate [cytosol] | several | 3.6.3.21 | WP_024080367.1 and WP_024080368.1 and WP_024080370.1 and WP_052588950.1 | -
ICITt_kt: ICITt kt | H+ [periplasm] + Isocitrate [periplasm] <=> H+ [cytosol] + Isocitrate [cytosol] | several | - | - | -
ILEabcpp: L-isoleucine transport via ABC system (periplasm) | ATP [cytosol] + H2O [cytosol] + L-Isoleucine [periplasm] => ADP [cytosol] + H+ [cytosol] + L-Isoleucine [cytosol] + Phosphate [cytosol] | several | - | (WP_024080367.1 and WP_024080368.1 and WP_024080370.1 and WP_052588950.1) or (WP_024079113.1 and WP_024080396.1 and WP_024080399.1 and WP_024081678.1 and WP_024081679.1) | -
K2L4Aabcpp: KDO(2)-lipid IV A transport via ABC system (periplasm) | ATP [cytosol] + H2O [cytosol] + KDO(2)-lipid IV(A) [cytosol] => ADP [cytosol] + H+ [cytosol] + Phosphate [cytosol] + KDO(2)-lipid IV(A) [periplasm] | several | - | WP_024078384.1 or WP_024081724.1 | -
LEUabcpp: L-leucine transport via ABC system (periplasm) | ATP [cytosol] + H2O [cytosol] + L-Leucine [periplasm] => ADP [cytosol] + H+ [cytosol] + L-Leucine [cytosol] + Phosphate [cytosol] | several | - | (WP_024080367.1 and WP_024080368.1 and WP_024080370.1 and WP_052588950.1) or (WP_024079113.1 and WP_024080396.1 and WP_024080399.1 and WP_024081678.1 and WP_024081679.1) | -
MEOHtrpp: Methanol reversible transport via diffusion (periplasm) | Methanol [periplasm] <=> Methanol [cytosol] | several | - | none (spontaneous) | -
METabcpp: L-methionine transport via ABC system (periplasm) | ATP [cytosol] + H2O [cytosol] + L-Methionine [periplasm] => ADP [cytosol] + H+ [cytosol] + L-Methionine [cytosol] + Phosphate [cytosol] | several | - | WP_024080367.1 and WP_024080368.1 and WP_024080370.1 and WP_052588950.1 | -
NO3abcpp: Nitrate transport via ABC system (periplasm) | ATP [cytosol] + H2O [cytosol] + Nitrate [periplasm] => ADP [cytosol] + H+ [cytosol] + Nitrate [cytosol] + Phosphate [cytosol] | several | 3.6.3.26 | WP_024078441.1 and WP_024078444.1 | -
OAAt2_2pp: Oxaloacetate transport via proton symport 2 H  periplasm | 2 H+ [periplasm] + Oxaloacetate [periplasm] => 2 H+ [cytosol] + Oxaloacetate [cytosol] | several | - | - | -
OXFOt4pp: Oxalate:Formate antiporter (periplasm) | Formate [cytosol] + Oxalate [periplasm] <=> Oxalate [cytosol] + Formate [periplasm] | several | - | - | -
PA120abcpp: Phosphatidate transport via ABC system (n-C12:0, periplasm) | ATP [cytosol] + H2O [cytosol] + 1,2-didodecanoyl-sn-glycerol 3-phosphate [cytosol] => ADP [cytosol] + H+ [cytosol] + Phosphate [cytosol] + 1,2-didodecanoyl-sn-glycerol 3-phosphate [periplasm] | several | - | WP_024078384.1 or WP_024081724.1 | -
PA140abcpp: Phosphatidate transport via ABC system (n-C14:0, periplasm) | ATP [cytosol] + H2O [cytosol] + 1,2-ditetradecanoyl-sn-glycerol 3-phosphate [cytosol] => ADP [cytosol] + H+ [cytosol] + Phosphate [cytosol] + 1,2-ditetradecanoyl-sn-glycerol 3-phosphate [periplasm] | several | - | WP_024078384.1 or WP_024081724.1 | -
PA141abcpp: Phosphatidate transport via ABC system (n-C14:1, periplasm) | ATP [cytosol] + H2O [cytosol] + 1,2-ditetradec-7-enoyl-sn-glycerol 3-phosphate [cytosol] => ADP [cytosol] + H+ [cytosol] + Phosphate [cytosol] + 1,2-ditetradec-7-enoyl-sn-glycerol 3-phosphate [periplasm] | several | - | WP_024078384.1 or WP_024081724.1 | -
PA160abcpp: Phosphatidate transport via ABC system (n-C16:0, periplasm) | ATP [cytosol] + H2O [cytosol] + 1,2-dihexadecanoyl-sn-glycerol 3-phosphate [cytosol] => ADP [cytosol] + H+ [cytosol] + Phosphate [cytosol] + 1,2-dihexadecanoyl-sn-glycerol 3-phosphate [periplasm] | several | - | WP_024078384.1 or WP_024081724.1 | -
PA161abcpp: Phosphatidate transport via ABC system (n-C16:1, periplasm) | ATP [cytosol] + H2O [cytosol] + 1,2-dihexadec-9-enoyl-sn-glycerol 3-phosphate [cytosol] => ADP [cytosol] + H+ [cytosol] + Phosphate [cytosol] + 1,2-dihexadec-9-enoyl-sn-glycerol 3-phosphate [periplasm] | several | - | WP_024078384.1 or WP_024081724.1 | -
PA180abcpp: Phosphatidate transport via ABC system (n-C18:0, periplasm) | ATP [cytosol] + H2O [cytosol] + 1,2-dioctadecanoyl-sn-glycerol 3-phosphate [cytosol] => ADP [cytosol] + H+ [cytosol] + Phosphate [cytosol] + 1,2-dioctadecanoyl-sn-glycerol 3-phosphate [periplasm] | several | - | WP_024078384.1 or WP_024081724.1 | -
PA181abcpp: Phosphatidate transport via ABC system (n-C18:1, periplasm) | ATP [cytosol] + H2O [cytosol] + 1,2-dioctadec-11-enoyl-sn-glycerol 3-phosphate [cytosol] => ADP [cytosol] + H+ [cytosol] + Phosphate [cytosol] + 1,2-dioctadec-11-enoyl-sn-glycerol 3-phosphate [periplasm] | several | - | WP_024078384.1 or WP_024081724.1 | -
PACt3: Phenylacetic acid transport via sodium symport MSF | Sodium [periplasm] + Phenylacetic acid [periplasm] <=> Sodium [cytosol] + Phenylacetic acid [cytosol] | several | - | WP_024080484.1 | -
PE120abcpp: Phosphatidylethanolamine transport via ABC system (n-C12:0, periplasm) | ATP [cytosol] + H2O [cytosol] + Phosphatidylethanolamine (didodecanoyl, n-C12:0) [cytosol] => ADP [cytosol] + H+ [cytosol] + Phosphate [cytosol] + Phosphatidylethanolamine (didodecanoyl, n-C12:0) [periplasm] | several | - | WP_024078384.1 or WP_024078896.1 or WP_024081724.1 | -
PE140abcpp: Phosphatidylethanolamine transport via ABC system (n-C14:0, periplasm) | ATP [cytosol] + H2O [cytosol] + Phosphatidylethanolamine (ditetradecanoyl, n-C14:0) [cytosol] => ADP [cytosol] + H+ [cytosol] + Phosphate [cytosol] + Phosphatidylethanolamine (ditetradecanoyl, n-C14:0) [periplasm] | several | - | WP_024078384.1 or WP_024081724.1 | -
PE141abcpp: Phosphatidylethanolamine transport via ABC system (n-C14:1, periplasm) | ATP [cytosol] + H2O [cytosol] + Phosphatidylethanolamine (ditetradec-7-enoyl, n-C14:1) [cytosol] => ADP [cytosol] + H+ [cytosol] + Phosphate [cytosol] + Phosphatidylethanolamine (ditetradec-7-enoyl, n-C14:1) [periplasm] | several | - | WP_024078384.1 or WP_024081724.1 | -
PE160abcpp: Phosphatidylethanolamine transport via ABC system (n-C16:0, periplasm) | ATP [cytosol] + H2O [cytosol] + Phosphatidylethanolamine (dihexadecanoyl, n-C16:0) [cytosol] => ADP [cytosol] + H+ [cytosol] + Phosphate [cytosol] + Phosphatidylethanolamine (dihexadecanoyl, n-C16:0) [periplasm] | several | - | WP_024078384.1 or WP_024078896.1 or WP_024081724.1 | -
PE161abcpp: Phosphatidylethanolamine transport via ABC system (n-C16:1, periplasm) | ATP [cytosol] + H2O [cytosol] + Phosphatidylethanolamine (dihexadec-9enoyl, n-C16:1) [cytosol] => ADP [cytosol] + H+ [cytosol] + Phosphate [cytosol] + Phosphatidylethanolamine (dihexadec-9enoyl, n-C16:1) [periplasm] | several | - | WP_024078384.1 or WP_024078896.1 or WP_024081724.1 | -
PE180abcpp: Phosphatidylethanolamine transport via ABC system (n-C18:0, periplasm) | ATP [cytosol] + H2O [cytosol] + Phosphatidylethanolamine (dioctadecanoyl, n-C18:0) [cytosol] => ADP [cytosol] + H+ [cytosol] + Phosphate [cytosol] + Phosphatidylethanolamine (dioctadecanoyl, n-C18:0) [periplasm] | several | - | WP_024078384.1 or WP_024078896.1 or WP_024081724.1 | -
PE181abcpp: Phosphatidylethanolamine transport via ABC system (n-C18:1, periplasm) | ATP [cytosol] + H2O [cytosol] + Phosphatidylethanolamine (dioctadec-11-enoyl, n-C18:1) [cytosol] => ADP [cytosol] + H+ [cytosol] + Phosphate [cytosol] + Phosphatidylethanolamine (dioctadec-11-enoyl, n-C18:1) [periplasm] | several | - | WP_024078384.1 or WP_024078896.1 or WP_024081724.1 | -
PG120abcpp: Phosphatidylglycerol transport via ABC system (n-C12:0, periplasm) | ATP [cytosol] + H2O [cytosol] + Phosphatidylglycerol (didodecanoyl, n-C12:0) [cytosol] => ADP [cytosol] + H+ [cytosol] + Phosphate [cytosol] + Phosphatidylglycerol (didodecanoyl, n-C12:0) [periplasm] | several | - | WP_024078384.1 or WP_024081724.1 | -
PG140abcpp: Phosphatidylglycerol transport via ABC system (n-C14:0, periplasm) | ATP [cytosol] + H2O [cytosol] + Phosphatidylglycerol (ditetradecanoyl, n-C14:0) [cytosol] => ADP [cytosol] + H+ [cytosol] + Phosphate [cytosol] + Phosphatidylglycerol (ditetradecanoyl, n-C14:0) [periplasm] | several | - | WP_024078384.1 or WP_024081724.1 | -
PG141abcpp: Phosphatidylglycerol transport via ABC system (n-C14:1, periplasm) | ATP [cytosol] + H2O [cytosol] + Phosphatidylglycerol (ditetradec-7-enoyl, n-C14:1) [cytosol] => ADP [cytosol] + H+ [cytosol] + Phosphate [cytosol] + Phosphatidylglycerol (ditetradec-7-enoyl, n-C14:1) [periplasm] | several | - | WP_024078384.1 or WP_024081724.1 | -
PG160abcpp: Phosphatidylglycerol transport via ABC system (n-C16:0, periplasm) | ATP [cytosol] + H2O [cytosol] + Phosphatidylglycerol (dihexadecanoyl, n-C16:0) [cytosol] => ADP [cytosol] + H+ [cytosol] + Phosphate [cytosol] + Phosphatidylglycerol (dihexadecanoyl, n-C16:0) [periplasm] | several | - | WP_024078384.1 or WP_024081724.1 | -
PG161abcpp: Phosphatidylglycerol transport via ABC system (n-C16:1, periplasm) | ATP [cytosol] + H2O [cytosol] + Phosphatidylglycerol (dihexadec-9-enoyl, n-C16:1) [cytosol] => ADP [cytosol] + H+ [cytosol] + Phosphate [cytosol] + Phosphatidylglycerol (dihexadec-9-enoyl, n-C16:1) [periplasm] | several | - | WP_024078384.1 or WP_024081724.1 | -
PG180abcpp: Phosphatidylglycerol transport via ABC system (n-C18:0, periplasm) | ATP [cytosol] + H2O [cytosol] + Phosphatidylglycerol (dioctadecanoyl, n-C18:0) [cytosol] => ADP [cytosol] + H+ [cytosol] + Phosphate [cytosol] + Phosphatidylglycerol (dioctadecanoyl, n-C18:0) [periplasm] | several | - | WP_024078384.1 or WP_024081724.1 | -
PG181abcpp: Phosphatidylglycerol transport via ABC system (n-C18:1, periplasm) | ATP [cytosol] + H2O [cytosol] + Phosphatidylglycerol (dioctadec-11-enoyl, n-C18:1) [cytosol] => ADP [cytosol] + H+ [cytosol] + Phosphate [cytosol] + Phosphatidylglycerol (dioctadec-11-enoyl, n-C18:1) [periplasm] | several | - | WP_024078384.1 or WP_024081724.1 | -
PGP120abcpp: Phosphatidylglycerophosphate transport via ABC system (n-C12:0, periplasm) | ATP [cytosol] + H2O [cytosol] + Phosphatidylglycerophosphate (didodecanoyl, n-C12:0) [cytosol] => ADP [cytosol] + H+ [cytosol] + Phosphate [cytosol] + Phosphatidylglycerophosphate (didodecanoyl, n-C12:0) [periplasm] | several | - | WP_024078384.1 or WP_024078896.1 or WP_024081724.1 | -
PGP140abcpp: Phosphatidylglycerophosphate transport via ABC system (n-C14:0, periplasm) | ATP [cytosol] + H2O [cytosol] + Phosphatidylglycerophosphate (ditetradecanoyl, n-C14:0) [cytosol] => ADP [cytosol] + H+ [cytosol] + Phosphate [cytosol] + Phosphatidylglycerophosphate (ditetradecanoyl, n-C14:0) [periplasm] | several | - | WP_024078384.1 or WP_024081724.1 | -
PGP141abcpp: Phosphatidylglycerophosphate transport via ABC system (n-C14:1, periplasm) | ATP [cytosol] + H2O [cytosol] + Phosphatidylglycerophosphate (ditetradec-7-enoyl, n-C14:1) [cytosol] => ADP [cytosol] + H+ [cytosol] + Phosphate [cytosol] + Phosphatidylglycerophosphate (ditetradec-7-enoyl, n-C14:1) [periplasm] | several | - | WP_024078384.1 or WP_024081724.1 | -
PGP160abcpp: Phosphatidylglycerophosphate transport via ABC system (n-C16:0, periplasm) | ATP [cytosol] + H2O [cytosol] + Phosphatidylglycerophosphate (dihexadecanoyl, n-C16:0) [cytosol] => ADP [cytosol] + H+ [cytosol] + Phosphate [cytosol] + Phosphatidylglycerophosphate (dihexadecanoyl, n-C16:0) [periplasm] | several | - | WP_024078384.1 or WP_024078896.1 or WP_024081724.1 | -
PGP161abcpp: Phosphatidylglycerophosphate transport via ABC system (n-C16:1, periplasm) | ATP [cytosol] + H2O [cytosol] + Phosphatidylglycerophosphate (dihexadec-9-enoyl, n-C16:1) [cytosol] => ADP [cytosol] + H+ [cytosol] + Phosphate [cytosol] + Phosphatidylglycerophosphate (dihexadec-9-enoyl, n-C16:1) [periplasm] | several | - | WP_024078384.1 or WP_024078896.1 or WP_024081724.1 | -
PGP180abcpp: Phosphatidylglycerophosphate transport via ABC system (n-C18:0, periplasm) | ATP [cytosol] + H2O [cytosol] + Phosphatidylglycerophosphate (dioctadecanoyl, n-C18:0) [cytosol] => ADP [cytosol] + H+ [cytosol] + Phosphate [cytosol] + Phosphatidylglycerophosphate (dioctadecanoyl, n-C18:0) [periplasm] | several | - | WP_024078384.1 or WP_024078896.1 or WP_024081724.1 | -
PGP181abcpp: Phosphatidylglycerophosphate transport via ABC system (n-C18:1, periplasm) | ATP [cytosol] + H2O [cytosol] + Phosphatidylglycerophosphate (dioctadec-11-enoyl, n-C18:1) [cytosol] => ADP [cytosol] + H+ [cytosol] + Phosphate [cytosol] + Phosphatidylglycerophosphate (dioctadec-11-enoyl, n-C18:1) [periplasm] | several | - | WP_024078384.1 or WP_024078896.1 or WP_024081724.1 | -
PHEMEabcpp: Protoheme transport via ABC system (periplasm) | ATP [cytosol] + H2O [cytosol] + Protoheme [cytosol] => ADP [cytosol] + H+ [cytosol] + Phosphate [cytosol] + Protoheme [periplasm] | several | 3.6.3.41 | WP_024081334.1 and WP_024081335.1 and WP_024081340.1 | -
PPA_1pp: Inorganic diphosphatase (one proton translocation) (periplasm) | H2O [cytosol] + Diphosphate [cytosol] => 2 Phosphate [cytosol] + H+ [periplasm] | several | 3.6.1.1 | WP_024079408.1 | -
PPAt2pp: H+/Propionate symporter (periplasm) | H+ [periplasm] + Propionate (n-C3:0) [periplasm] => H+ [cytosol] + Propionate (n-C3:0) [cytosol] | several | - | WP_024080298.1 | -
PPAt4pp: Na+/Propionate symporter (periplasm) | Sodium [periplasm] + Propionate (n-C3:0) [periplasm] => Sodium [cytosol] + Propionate (n-C3:0) [cytosol] | several | - | WP_024080298.1 | -
PPPNt2rpp: 3-phenylpropionate transport via proton symport, reversible (periplasm) | H+ [periplasm] + Phenylpropanoate [periplasm] <=> H+ [cytosol] + Phenylpropanoate [cytosol] | several | - | WP_024082358.1 | -
PROabcpp: L-proline transport via ABC system (periplasm) | ATP [cytosol] + H2O [cytosol] + L-Proline [periplasm] => ADP [cytosol] + H+ [cytosol] + Phosphate [cytosol] + L-Proline [cytosol] | several | - | WP_024080367.1 and WP_024080368.1 and WP_024080370.1 and WP_052588950.1 | -
PTRCabcpp: Putrescine transport via ABC system (periplasm) | ATP [cytosol] + H2O [cytosol] + Putrescine [periplasm] => ADP [cytosol] + H+ [cytosol] + Phosphate [cytosol] + Putrescine [cytosol] | several | 3.6.3.31 | WP_024078372.1 or (WP_024078559.1 and WP_024080093.1 and WP_052588915.1 and WP_084028267.1) or (WP_024080093.1 and WP_024080095.1 and WP_052588915.1 and WP_084028267.1) or (WP_024080093.1 and WP_052588915.1 and WP_084028039.1 and WP_084028267.1) | -
PYRt2rpp: Pyruvate reversible transport via proton symport (periplasm) | H+ [periplasm] + Pyruvate [periplasm] <=> H+ [cytosol] + Pyruvate [cytosol] | several | - | WP_024080298.1 | -
PYRt4pp: Pyruvate transport via sodium symport | Sodium [periplasm] + Pyruvate [periplasm] => Sodium [cytosol] + Pyruvate [cytosol] | several | - | WP_024080298.1 | -
SALCHS4abcpp: Salmochelin S4 transport via ABC system periplasm | ATP [cytosol] + H2O [cytosol] + Salmochelin-S4 [cytosol] => ADP [cytosol] + H+ [cytosol] + Phosphate [cytosol] + Salmochelin-S4 [periplasm] | several | - | WP_024078897.1 | -
SO3abcpp: Sulfite transport via ABC system (periplasm) | ATP [cytosol] + H2O [cytosol] + Sulfite [periplasm] => ADP [cytosol] + H+ [cytosol] + Phosphate [cytosol] + Sulfite [cytosol] | several | - | WP_024079504.1 and WP_041633482.1 and WP_041633484.1 and WP_084027949.1 | -
TARTRDtpp: D Tartrate facilitated transport periplasm | D-tartrate [periplasm] <=> D-tartrate [cytosol] | several | - | - | -
UHBZ1t_pp: UHBZ1t LPAREN pp RPAREN | H+ [periplasm] + 4-Hydroxybenzoate [periplasm] <=> 4-Hydroxybenzoate [cytosol] + H+ [cytosol] | several | - | - | -
VALabcpp: L-valine transport via ABC system (periplasm) | ATP [cytosol] + H2O [cytosol] + L-Valine [periplasm] => ADP [cytosol] + H+ [cytosol] + Phosphate [cytosol] + L-Valine [cytosol] | several | - | (WP_024080367.1 and WP_024080368.1 and WP_024080370.1 and WP_052588950.1) or (WP_024079113.1 and WP_024080396.1 and WP_024080399.1 and WP_024081678.1 and WP_024081679.1) | -
ASO4rt2rpp: Arsenate reversible transport via symport (periplasm) | H+ [periplasm] + Arsenate [periplasm] <=> Arsenate [cytosol] + H+ [cytosol] | several | - | WP_024080700.1 | -
ASO4t4pp: Arsenate transporter via sodium antiport (periplasm) | Arsenate [cytosol] + Sodium [periplasm] => Sodium [cytosol] + Arsenate [periplasm] | several | - | WP_041634369.1 | -
CITt3pp: Citrate transport out via proton antiport (periplasm) | Citrate [cytosol] + H+ [periplasm] => H+ [cytosol] + Citrate [periplasm] | several | - | - | -
CITt7pp: Citrate transport via succinate antiport (periplasm) | Succinate [cytosol] + Citrate [periplasm] => Citrate [cytosol] + Succinate [periplasm] | several | - | WP_024080264.1 | -
CYSabcpp: L-cysteine uptake via ABC system (periplasm) | ATP [cytosol] + H2O [cytosol] + L-Cysteine [periplasm] => ADP [cytosol] + L-Cysteine [cytosol] + H+ [cytosol] + Phosphate [cytosol] | several | 3.6.3.21 | - | -
CYStpp: L-cysteine export via facilitated transport | L-Cysteine [cytosol] => L-Cysteine [periplasm] | several | - | WP_024081976.1 | -
DARBt2rpp: D-arabinose transport via proton symport (periplasm) | H+ [periplasm] + D Arabinose [periplasm] => H+ [cytosol] + D Arabinose [cytosol] | several | - | - | -
DARBt3ipp: D-arabinose transport via proton antiport (periplasm) | H+ [periplasm] + D Arabinose [cytosol] => H+ [cytosol] + D Arabinose [periplasm] | several | - | - | -
HKtpp: H+/K+ gastric/non-gastric P-ATPase and ABC ATPase (periplasm) | ATP [cytosol] + H2O [cytosol] + Potassium [periplasm] => ADP [cytosol] + Potassium [cytosol] + Phosphate [cytosol] + H+ [periplasm] | several | 3.6.3.12 | WP_024080060.1 and WP_024080061.1 and WP_024080062.1 | -
NH4t4pp: Ammonium transport out via K+ antiport (periplasm) | Potassium [cytosol] + Ammonium [periplasm] => Ammonium [cytosol] + Potassium [periplasm] | several | - | WP_024080215.1 | -
INDOLEt2pp: Indole transport via proton symport, irreversible (periplasm) | H+ [cytosol] + Indole [cytosol] => H+ [periplasm] + Indole [periplasm] | several | - | WP_024079532.1 or (WP_024079421.1 and WP_024079422.1) or (WP_024079321.1 and WP_024079421.1 and WP_024079422.1) | -
INDOLEt2rpp: Indole transport via proton symport, reversible (periplasm) | H+ [periplasm] + Indole [periplasm] <=> H+ [cytosol] + Indole [cytosol] | several | - | - | -
MELIBt2pp: Melibiose transport in via symport (periplasm) | H+ [periplasm] + Melibiose [periplasm] => H+ [cytosol] + Melibiose [cytosol] | several | - | WP_024080944.1 | -
MELIBt3ipp: Melibiose transport in via antiport (periplasm) | Melibiose [cytosol] + H+ [periplasm] => H+ [cytosol] + Melibiose [periplasm] | several | - | - | -